Organism: Pseudoteredinibacter isoporae. Proteins placed by automatic annotation (unreviewed entries).

Sub-pathway: dimethylallyl diphosphate from (2E)-4-hydroxy-3-methylbutenyl diphosphate
Step 1 of 1: 4-hydroxy-3-methylbut-2-enyl diphosphate reductase (EC 1.17.7.4). Genes: ispH (HNR48_001184, A0A7X0MUQ3)
  dimethylallyl diphosphate + 2 oxidized [2Fe-2S]-[ferredoxin] + H2O = (2E)-4-hydroxy-3-methylbut-2-enyl diphosphate + 2 reduced [2Fe-2S]-[ferredoxin] + 2 H(+) [RHEA:24825]
  isopentenyl diphosphate + 2 oxidized [2Fe-2S]-[ferredoxin] + H2O = (2E)-4-hydroxy-3-methylbut-2-enyl diphosphate + 2 reduced [2Fe-2S]-[ferredoxin] + 2 H(+) [RHEA:24488]

Pathway: dimethylallyl diphosphate biosynthesis (isoprenoid biosynthesis) in Pseudoteredinibacter isoporae.
